# Secondary metabolism > terpenoids > carotenoid biosynthesis > carotenes > zeta-carotene isomerase (Z-ISO)

Organism: Lonicera japonica
Source: MapMan bin assignment (PLAZA 5.0)

Genes assigned to this bin (2):
- Lj3A357T51
- Lj3A376T54

Identifier: 9.1.6.1.3
Parent bin: Secondary metabolism > terpenoids > carotenoid biosynthesis > carotenes
